# Mismatch repair - Marinobacter salinisoli
KEGG pathway msan03430
Organism: Marinobacter salinisoli (Prokaryotes > Bacteria > other Gammaproteobacteria > Marinobacter)
Projected from a reference pathway through KEGG orthologs, so not all of it need apply to this organism.
Class: Genetic Information Processing > Replication and repair

## Genes
  mutS (LPB19_09015): DNA mismatch repair protein MutS [K03555]
  mutL (LPB19_15610): DNA mismatch repair endonuclease MutL [K03572]
  uvrD (LPB19_02520): DNA helicase II [K03657; EC 5.6.2.4]
  LPB19_02575: ATP-dependent helicase [K03657; EC 5.6.2.4]
  LPB19_11370: ATP-dependent helicase [K03657; EC 5.6.2.4]
  LPB19_12460: UvrD-helicase domain-containing protein [K03657; EC 5.6.2.4]
  sbcB (LPB19_14950): exodeoxyribonuclease I [K01141; EC 3.1.11.1]
  LPB19_10425: exodeoxyribonuclease VII large subunit [K03601; EC 3.1.11.6]
  LPB19_07320: exodeoxyribonuclease VII small subunit [K03602; EC 3.1.11.6]
  recJ (LPB19_07920): single-stranded-DNA-specific exonuclease RecJ [K07462; EC 3.1.-.-]
  ssb (LPB19_06440): single-stranded DNA-binding protein [K03111]
  dnaE (LPB19_13825): DNA polymerase III subunit alpha [K02337; EC 2.7.7.7]
  dnaN (LPB19_03900): DNA polymerase III subunit beta [K02338; EC 2.7.7.7]
  dnaX (LPB19_10860): DNA polymerase III subunit gamma/tau [K02343; EC 2.7.7.7]
  holA (LPB19_15490): DNA polymerase III subunit delta [K02340; EC 2.7.7.7]
  LPB19_11055: DNA polymerase III subunit delta' [K02341; EC 2.7.7.7]
  LPB19_04860: 3'-5' exonuclease [K02342; EC 2.7.7.7]
  dnaQ (LPB19_11255): DNA polymerase III subunit epsilon [K02342; EC 2.7.7.7]
  LPB19_13900: 3'-5' exonuclease [K02342; EC 2.7.7.7]
  LPB19_00945: GIY-YIG nuclease family protein [K02342; EC 2.7.7.7]
  LPB19_13605: DNA polymerase III subunit chi [K02339; EC 2.7.7.7]
  ligA (LPB19_12670): NAD-dependent DNA ligase LigA [K01972; EC 6.5.1.2]
